# Rad17
Organism: Mus musculus (translated from human by orthology)
Identifier: Q6NXW6
Protein name: Cell cycle checkpoint protein RAD17

Regulation collected from pathway and interaction resources:
- Atr activates Rad17 [BioGRID, Cui2007, HINT, HPRD, HPRD-phos, Kinexus, PhosphoPoint, PhosphoSite, REACH, SIGNOR, SPIKE, Sparser, Wang, dbPTM, iPTMnet, phosphoELM; PMID 31266951, 11418864, 14724280, 23345434, 10608806, 0, 11687627, 16872911, 16885023, 25893301, 33820915, 19230642, 21680713, 24971543, 26854234, 14500819]
- Atm (Serine-protein kinase ATM) activates Rad17 [HPRD, HPRD-phos, InnateDB, Kinexus, NCI-PID, NetworKIN, PhosphoPoint, PhosphoSite, REACH, SIGNOR, SPIKE, Sparser, Wang, dbPTM, iPTMnet, phosphoELM; PMID 10608806, 11418864, 0, 17570479, 17110331, 27364693, 11687627, 14500819]
- Csnk1e acts on Rad17 [PhosphoSite; PMID 31353086]
- Csnk2a1 (Casein kinase II subunit alpha) acts on Rad17 [PhosphoSite; PMID 29902452]
- Mcm7 (DNA replication licensing factor MCM7) activates Rad17 [HPRD, Wang; PMID 15538388]
- Signalling regulators without a cited paper, each acts on Rad17: Csnk2b [PhosphoSite]
- Signalling regulators without a cited paper, each activates Rad17: Trex1 [Wang]
- Signalling regulators without a cited paper, each inhibits Rad17: Ywhaz [Wang]
- Phosphorylation at Ser470 by Atm [HPRD, KEA; PMID 10608806, 11418864]; Atr [HPRD, KEA; PMID 10608806, 11418864]
- Phosphorylation at Ser647 by Atr [HPRD, KEA, PhosphoSite, REACH, SIGNOR, Sparser, dbPTM, phosphoELM; PMID 10608806, 11418864, 0, 11687627, 19230642, 21680713, 24971543, 26854234, 14500819]; Atm [HPRD, KEA, NCI-PID, PhosphoSite, REACH, SIGNOR, Sparser, dbPTM, phosphoELM; PMID 10608806, 11418864, 0, 17570479, 27364693, 11687627, 14500819]; Atr [SIGNOR; PMID 11687627]
- Phosphorylation at Ser657 by Atm [HPRD, KEA, NCI-PID, PhosphoSite, SIGNOR, dbPTM, phosphoELM; PMID 10608806, 11418864, 17570479, 11687627, 14500819]; Atr [HPRD, KEA, PhosphoSite, SIGNOR, dbPTM, phosphoELM; PMID 10608806, 11418864, 11687627, 14500819]; Atr [SIGNOR; PMID 11687627]
- Binding partners, no direction known: Hus1 [HINT, HPRD, SPIKE, Wang; PMID 12578958, 19535328, 27387238, 33961781, 35271311, 10884395, 16189514]; Rad1 [BioGRID, Cui2007, HINT, HPRD, SPIKE, Wang; PMID 29902452, 31353086, 12578958, 19535328, 27387238, 33961781, 35819203, 36841485, 10884395, 11418864, 16189514]; Rfc2 [HINT, Wang; PMID 14605214, 14624239, 33961781, 35271311, 35819203]; Rfc3 [HINT, Wang; PMID 14605214, 14624239, 33961781, 35271311, 35819203]; Rfc4 [DIP, HINT, HPRD, SPIKE, Wang; PMID 12400013, 14605214, 14624239, 33961781, 35271311, 35819203, 11907025, 16189514]; Rfc5 [HINT, SPIKE, Wang; PMID 14605214, 14624239, 33961781, 35271311, 35819203, 16189514]; Snu13 [HPRD, Lit-BM-17, SPIKE; PMID 10593953, 16189514]